Organism: Photobacterium halotolerans. Proteins placed by automatic annotation (unreviewed entries).

Member: glutathione gamma-glutamate hydrolase (EC 3.4.19.13); gamma-glutamyltransferase (EC 2.3.2.2). Genes: KY46_17160 (A0A0F5V9C8)
  an S-substituted glutathione + H2O = an S-substituted L-cysteinylglycine + L-glutamate [RHEA:59468]
  an N-terminal (5-L-glutamyl)-[peptide] + an alpha-amino acid = 5-L-glutamyl amino acid + an N-terminal L-alpha-aminoacyl-[peptide] [RHEA:23904]
  glutathione + H2O = L-cysteinylglycine + L-glutamate [RHEA:28807]

Pathway: glutathione metabolism (sulfur metabolism) in Photobacterium halotolerans.
